A KEGG organism pathway
Organism: Symmachiella dynata (Prokaryotes > Bacteria > Planctomycetota > Symmachiella)
Derived from the reference map by orthology, which does not show that the pathway is active here.

Reaction sequence 1
1) D-Glucose 1-phosphate => dTDP-glucose. dTTP + D-Glucose 1-phosphate <=> Diphosphate + dTDP-glucose (R02328, EC 2.7.7.24). Catalysed by glucose-1-phosphate thymidylyltransferase: rmlA1 (Mal52_57110).
2) dTDP-glucose => dTDP-4-oxo-6-deoxy-D-glucose. dTDP-glucose <=> dTDP-4-oxo-6-deoxy-D-glucose + H2O (R06513, EC 4.2.1.46). Catalysed by dTDP-glucose 4,6-dehydratase: rfbB_2 (Mal52_51680).
3) dTDP-4-oxo-6-deoxy-D-glucose <=> dTDP-4-dehydro-beta-L-rhamnose (R06514, EC 5.1.3.13). Catalysed by dTDP-4-dehydrorhamnose 3,5-epimerase: rmlC (Mal52_49870), rfbC (Mal52_56750).
4) dTDP-4-dehydro-beta-L-rhamnose => dTDP-L-rhamnose. dTDP-L-rhamnose + NADP+ <=> dTDP-4-dehydro-beta-L-rhamnose + NADPH + H+ (R02777, EC 1.1.1.133). Catalysed by dTDP-4-dehydrorhamnose reductase: strL (Mal52_18330), Mal52_44350.

Compounds on the reference map, across all species
D-Glucose 1-phosphate; dTDP-4-dehydro-beta-L-rhamnose; dTDP-glucose; dTDP-6-deoxy-beta-L-talose; dTDP-L-rhamnose; dTDP-4-amino-4,6-dideoxy-D-glucose; dTDP-D-glucuronate; dTDP-3,4-dioxo-2,6-dideoxy-D-glucose; dTDP-D-fucose; dTDP-4-dimethylamino-4,6-dideoxy-5-C-methyl-D-allose; dTDP-4-oxo-5-C-methyl-L-rhamnose; dTDP-4-amino-4,6-dideoxy-5-C-methyl-D-allose; dTDP-4-oxo-6-deoxy-D-glucose; dTDP-3-oxo-6-deoxy-D-glucose; dTDP-3-oxo-4,6-dideoxy-D-glucose; dTDP-3-amino-3,4,6-trideoxy-D-glucose; dTDP-D-desosamine; dTDP-6-deoxy-D-allose; dTDP-3-methyl-4-oxo-2,6-dideoxy-L-allose; dTDP-L-mycarose; Maltol; dTDP-L-megosamine; dTDP-L-olivose; dTDP-L-oleandrose; dTDP-4-oxo-2,6-dideoxy-D-glucose; dTDP-3-amino-3,6-dideoxy-D-glucose; dTDP-4-oxo-6-deoxy-D-allose; dTDP-4-oxo-2,6-dideoxy-L-mannose; dTDP-4-oxo-2,6-dideoxy-D-allose; dTDP-D-mycaminose; dTDP-3-amino-2,3,6-trideoxy-4-keto-D-glucose; dTDP-5-dimethyl-L-lyxose; dTDP-3-oxo-2,6-dideoxy-D-glucose; dTDP-2,6-dideoxy-D-kanosamine; dTDP-D-angolosamine; dTDP-4-oxo-2,3,6-trideoxy-D-glucose; dTDP-4-amino-2,3,4,6-tetradeoxy-D-glucose; dTDP-D-forosamine; dTDP-3-methyl-4-oxo-2,6-dideoxy-D-glucose; dTDP-3-amino-3,6-dideoxy-alpha-D-galactopyranose; dTDP-3-dimethylamino-3,6-dideoxy-alpha-D-galactopyranose; dTDP-3-dehydro-6-deoxy-alpha-D-galactopyranose; dTDP-3-acetamido-3,6-dideoxy-alpha-D-galactopyranose; dTDP-alpha-D-fucofuranose; dTDP-3-O-methyl-4-oxo-2,6-dideoxy-L-mannose; dTDP-3-N,N-dimethylamino-2,3,6-trideoxy-4-keto-D-glucose; dTDP-3-N,N-dimethylamino-4-oxo-2,3,6-trideoxy-L-allose; dTDP-4-hydroxyamino-4,6-dideoxy-alpha-D-glucose; dTDP-4-deoxy-4-thio-alpha-D-digitoxose; dTDP-3-O-methyl-beta-L-rhamnose; dTDP-4-oxo-alpha-D-xylose; dTDP-4-oxo-2-deoxy-alpha-D-pentos-2-ene; dTDP-4-oxo-2-deoxy-beta-L-xylose; dTDP-4-amino-2,4-dideoxy-beta-L-xylose; dTDP-4-methylamino-2,4-dideoxy-beta-L-xylose; dTDP-4-ethylamino-3-O-methyl-2,4-dideoxy-L-threo-pentopyranose; dTDP-3-methyl-4-oxo-alpha-D-ribopyranose; dTDP-madurosamine

The pathway described above: Polyketide sugar unit biosynthesis - Symmachiella dynata
KEGG pathway sdyn00523
Class: Metabolism > Metabolism of terpenoids and polyketides

Modules complete in this genome
  dTDP-L-Rha biosynthesis, Glc-1P => dTDP-L-Rha (M00793)

Related pathways
  Novobiocin biosynthesis; Amino sugar and nucleotide sugar metabolism; Streptomycin biosynthesis
